Biotin biosynthesis in Rhodoferax koreensis

Class: Cofactor biosynthesis. Proteins placed by automatic annotation (unreviewed entries).

Sub-pathway: 7,8-diaminononanoate from 8-amino-7-oxononanoate (SAM route)
Step 1 of 1: adenosylmethionine--8-amino-7-oxononanoate transaminase (EC 2.6.1.62). Genes: bioA (RD110_23165, A0A1P8K4I5)
  (8S)-8-amino-7-oxononanoate + S-adenosyl-L-methionine = S-adenosyl-4-methylsulfanyl-2-oxobutanoate + (7R,8S)-7,8-diammoniononanoate [RHEA:16861]

Sub-pathway: biotin from 7,8-diaminononanoate
Step 1 of 2: dethiobiotin synthase (EC 6.3.3.3). Genes: bioD (RD110_23175, A0A1P8K159)
  (7R,8S)-7,8-diammoniononanoate + CO2 + ATP = (4R,5S)-dethiobiotin + ADP + phosphate + 3 H(+) [RHEA:15805]
Step 2 of 2: biotin synthase (EC 2.8.1.6). Genes: bioB (RD110_23155, A0A1P8K162)
  (4R,5S)-dethiobiotin + (sulfur carrier)-SH + 2 reduced [2Fe-2S]-[ferredoxin] + 2 S-adenosyl-L-methionine = (sulfur carrier)-H + biotin + 2 5'-deoxyadenosine + 2 L-methionine + 2 oxidized [2Fe-2S]-[ferredoxin] [RHEA:22060]

Not placed at a step:
Member: 8-amino-7-oxononanoate synthase (EC 2.3.1.47). Genes: bioF (RD110_23170, A0A1P8K4I9)
  6-carboxyhexanoyl-[ACP] + L-alanine + H(+) = (8S)-8-amino-7-oxononanoate + holo-[ACP] + CO2 [RHEA:42288]
